Pathway: Vitamin B6 metabolism - Chiloscyllium plagiosum (whitespotted bambooshark)
KEGG pathway cpla00750
Organism: Chiloscyllium plagiosum (whitespotted bambooshark) (Eukaryotes > Animals > other Vertebrates > Cartilaginous fishes)
Genes are placed on KEGG's reference pathway by orthology. The organism may not use every step.
Class: Metabolism > Metabolism of cofactors and vitamins

[Reactions]
* 2-Oxo-3-hydroxy-4-phosphobutanoate <=> O-Phospho-4-hydroxy-L-threonine. O-Phospho-4-hydroxy-L-threonine + 2-Oxoglutarate <=> 2-Oxo-3-hydroxy-4-phosphobutanoate + L-Glutamate (R05085, EC 2.6.1.52). Catalysed by phosphoserine aminotransferase: psat1 (122561147).
* Pyridoxine phosphate => Pyridoxal phosphate. Pyridoxine phosphate + Oxygen <=> Hydrogen peroxide + Pyridoxal phosphate (R00278, EC 1.4.3.5). Catalysed by pyridoxamine 5'-phosphate oxidase: pnpo (122539725).
* Pyridoxal => Pyridoxal phosphate. ATP + Pyridoxal <=> ADP + Pyridoxal phosphate (R00174, EC 2.7.1.35). Catalysed by pyridoxine kinase: pdxka (122554862).
* Pyridoxal phosphate => Pyridoxal. Pyridoxal phosphate + H2O <=> Pyridoxal + Orthophosphate (R00173, EC 3.1.3.74). Catalysed by pyridoxal phosphate phosphatase PHOSPHO2: phospho2 (122551582).
* Pyridoxal => 4-Pyridoxate. Pyridoxal + Oxygen + H2O <=> 4-Pyridoxate + Hydrogen peroxide (R01709, EC 1.2.3.1). Catalysed by aldehyde oxidase: 122551442.
* Pyridoxine <=> Pyridoxal. Pyridoxine + Oxygen <=> Pyridoxal + Hydrogen peroxide (R01711, EC 1.4.3.5). Catalysed by pyridoxamine 5'-phosphate oxidase: pnpo.
* Pyridoxine => Pyridoxine phosphate. ATP + Pyridoxine <=> ADP + Pyridoxine phosphate (R01909, EC 2.7.1.35). Catalysed by pyridoxine kinase: pdxka.
* Pyridoxine phosphate => Pyridoxine. Pyridoxine + Orthophosphate <=> Pyridoxine phosphate + H2O (R01911, EC 3.1.3.74). Catalysed by pyridoxal phosphate phosphatase PHOSPHO2: phospho2.
* Pyridoxamine phosphate => Pyridoxal phosphate. Pyridoxamine phosphate + H2O + Oxygen <=> Pyridoxal phosphate + Ammonia + Hydrogen peroxide (R00277, EC 1.4.3.5). Catalysed by pyridoxamine 5'-phosphate oxidase: pnpo.
* Pyridoxamine <=> Pyridoxal. Pyridoxamine + H2O + Oxygen <=> Pyridoxal + Ammonia + Hydrogen peroxide (R01710, EC 1.4.3.5). Catalysed by pyridoxamine 5'-phosphate oxidase: pnpo.
* Pyridoxamine => Pyridoxamine phosphate. ATP + Pyridoxamine <=> ADP + Pyridoxamine phosphate (R02493, EC 2.7.1.35). Catalysed by pyridoxine kinase: pdxka.
* Pyridoxamine phosphate => Pyridoxamine. Pyridoxamine + Orthophosphate <=> Pyridoxamine phosphate + H2O (R02494, EC 3.1.3.74). Catalysed by pyridoxal phosphate phosphatase PHOSPHO2: phospho2.

[Compounds on the reference map, across all species]
Pyridoxal phosphate; L-Glutamine; D-Ribose 5-phosphate; D-Glyceraldehyde 3-phosphate; Succinate semialdehyde; Pyridoxal; Glycolaldehyde; D-Erythrose 4-phosphate; Pyridoxine; Pyridoxamine; Pyridoxine phosphate; Pyridoxamine phosphate; 4-Pyridoxate; 4-Pyridoxolactone; 2-(Acetamidomethylene)succinate; 3-Hydroxy-2-methylpyridine-5-carboxylate; 4-Phospho-D-erythronate; 2-(Hydroxymethyl)-4-oxobutanoate; 3-Hydroxy-2-methylpyridine-4,5-dicarboxylate; 2-(Hydroxymethyl)-3-(acetamidomethylene)succinate; 3-Hydroxy-4-hydroxymethyl-2-methylpyridine-5-carboxylate; 2-Methyl-3-hydroxy-5-formylpyridine-4-carboxylate; Isopyridoxal; 5-Pyridoxolactone; 2-Oxo-3-hydroxy-4-phosphobutanoate; O-Phospho-4-hydroxy-L-threonine; 4-Hydroxy-L-threonine; 2-Amino-3-oxo-4-phosphonooxybutyrate; 3-Amino-2-oxopropyl phosphate

[Related pathways]
* Glycolysis / Gluconeogenesis; Pentose phosphate pathway; Glyoxylate and dicarboxylate metabolism; Butanoate metabolism; Thiamine metabolism
